L-methionine biosynthesis via de novo pathway in Andreesenella acetica

Class: Amino-acid biosynthesis. Proteins placed by automatic annotation (unreviewed entries).

Sub-pathway: L-homoserine from L-aspartate
Step 1 of 3: aspartate kinase (EC 2.7.2.4). Genes: dapG1 (CACET_c03840, A0A0D8IEK5), CACET_c07110 (A0A0D8IEP7), dapG2 (CACET_c09050, A0A0D8IGS2)
  L-aspartate + ATP = 4-phospho-L-aspartate + ADP [RHEA:23776]
Step 2 of 3: aspartate-semialdehyde dehydrogenase (EC 1.2.1.11). Genes: asd (CACET_c09010, A0A0D8IDJ2)
  L-aspartate 4-semialdehyde + phosphate + NADP(+) = 4-phospho-L-aspartate + NADPH + H(+) [RHEA:24284]
Step 3 of 3: homoserine dehydrogenase (EC 1.1.1.3). Genes: hom (CACET_c37390, A0A0D8I7D6)
  L-homoserine + NADP(+) = L-aspartate 4-semialdehyde + NADPH + H(+) [RHEA:15761]

Sub-pathway: L-methionine from L-homocysteine (MetH route)
Step 1 of 1: methionine synthase (EC 2.1.1.13). Genes: metH1 (CACET_c06340, A0A0D8IE05)
  (6S)-5-methyl-5,6,7,8-tetrahydrofolate + L-homocysteine = (6S)-5,6,7,8-tetrahydrofolate + L-methionine [RHEA:11172]

Sub-pathway: O-acetyl-L-homoserine from L-homoserine
Step 1 of 1: homoserine O-acetyltransferase (EC 2.3.1.31). Genes: metA (CACET_c37650, A0A0D8I7K2)
  L-homoserine + acetyl-CoA = O-acetyl-L-homoserine + CoA [RHEA:13701]
